GMP biosynthesis via salvage pathway in Pseudoalteromonas caenipelagi

Class: Purine metabolism. Proteins placed by automatic annotation (unreviewed entries).

Member: inosine kinase (EC 2.7.1.73). Genes: gsk (HG263_17700, A0A849VF51)
  inosine + ATP = IMP + ADP + H(+) [RHEA:21140]
  guanosine + ATP = GMP + ADP + H(+) [RHEA:27710]
